MapMan bin: Cellular respiration > tricarboxylic acid cycle > succinate dehydrogenase complex > components > component SDH5
Species: Vanilla planifolia
Database: MapMan bin assignment (PLAZA 5.0)
Identifier: 2.3.6.1.5
Parent bin: Cellular respiration > tricarboxylic acid cycle > succinate dehydrogenase complex > components

Genes assigned to this bin (1):
- HPP92_014066
